# Cell wall organisation > hemicellulose > mixed-linked glucan

Organism: Oryza sativa ssp. japonica
Source: MapMan bin assignment (PLAZA 5.0)

Cell wall organisation > hemicellulose > mixed-linked glucan > D-glucan synthase (CSLF) (5):
- LOC107276327 (putative mixed-linked glucan synthase 1)
- LOC4343552 (probable mixed-linked glucan synthase 8)
- LOC4343553 (mixed-linked glucan synthase 2-like)
- LOC4343555 (probable mixed-linked glucan synthase 3)
- LOC4344719 (probable mixed-linked glucan synthase 6)

Cell wall organisation > hemicellulose > mixed-linked glucan > D-glucan synthase (CSLH) (3):
- LOC4335860 (cellulose synthase-like protein H2)
- LOC4348359 (cellulose synthase-like protein H1)
- OsCslH3

Identifier: 21.2.4
Parent bin: Cell wall organisation > hemicellulose
Child terms with annotated genes: Cell wall organisation > hemicellulose > mixed-linked glucan > D-glucan synthase (CSLF) (5); Cell wall organisation > hemicellulose > mixed-linked glucan > D-glucan synthase (CSLH) (3)
